L-proline biosynthesis in Marinobacterium aestuarii

Class: Amino-acid biosynthesis. Proteins placed by automatic annotation (unreviewed entries).

Sub-pathway: L-glutamate 5-semialdehyde from L-glutamate
Step 1 of 2: glutamate 5-kinase (EC 2.7.2.11). Genes: proB (A8C75_21060, A0A1A9F3D2)
  L-glutamate + ATP = L-glutamyl 5-phosphate + ADP [RHEA:14877]
Step 2 of 2: glutamate-5-semialdehyde dehydrogenase (EC 1.2.1.41). Genes: proA (A8C75_02575, A0A1A9EVA2)
  L-glutamate 5-semialdehyde + phosphate + NADP(+) = L-glutamyl 5-phosphate + NADPH + H(+) [RHEA:19541]

Sub-pathway: L-proline from L-glutamate 5-semialdehyde
Step 1 of 1: pyrroline-5-carboxylate reductase (EC 1.5.1.2). Genes: proC (A8C75_01395, A0A1A9ETK9)
  L-proline + NAD(+) = (S)-1-pyrroline-5-carboxylate + NADH + 2 H(+) [RHEA:14105]
  L-proline + NADP(+) = (S)-1-pyrroline-5-carboxylate + NADPH + 2 H(+) [RHEA:14109]
